Organism: Raphanus sativus. Proteins placed by automatic annotation (unreviewed entries).

Member: zeaxanthin epoxidase (EC 1.14.15.21). Genes: LOC108813450 (A0A6J0K246), LOC108828240 (A0A6J0LCM0)
  all-trans-zeaxanthin + 4 reduced [2Fe-2S]-[ferredoxin] + 2 O2 + 4 H(+) = all-trans-violaxanthin + 4 oxidized [2Fe-2S]-[ferredoxin] + 2 H2O [RHEA:32443]

Pathway: abscisate biosynthesis (plant hormone biosynthesis) in Raphanus sativus.
